Organism: Populus trichocarpa
Source: PoplarCyc Gramene table (computationally predicted pathway/genome database)

Reaction steps:
1. H+ + antheraxanthin + L-ascorbate => zeaxanthin + dehydroascorbate + H2O (EC 1.10.99.3)
   enzyme: violaxanthin de-epoxidase, encoded by GDPS-49799
   follows step 2
2. zeaxanthin + 2 reduced ferredoxin [iron-sulfur] cluster + 2 H+ + dioxygen => antheraxanthin + 2 oxidized ferredoxin [iron-sulfur] cluster + H2O (EC 1.14.13.90)
   enzyme: zeaxanthin epoxidase, encoded by GDPS-51083, GDPS-48355, GDPS-48896
3. H+ + violaxanthin + L-ascorbate => antheraxanthin + dehydroascorbate + H2O (EC 1.10.99.3)
   enzyme: violaxanthin de-epoxidase, encoded by GDPS-49799
   follows step 4
4. antheraxanthin + 2 reduced ferredoxin [iron-sulfur] cluster + 2 H+ + dioxygen => violaxanthin + 2 oxidized ferredoxin [iron-sulfur] cluster + H2O (EC 1.14.13.90)
   enzyme: zeaxanthin epoxidase, encoded by GDPS-51083, GDPS-48355, GDPS-48896
   follows step 2

Genes (4): GDPS-49799, GDPS-51083, GDPS-48355, GDPS-48896

This is the pathway antheraxanthin and violaxanthin biosynthesis

Identifier: PWY-5945
Synonyms: xanthophyll cycle; VAZ cycle; violaxanthin, antheraxanthin and zeaxanthin cycle
Pathway class: C40 Carotenoid Biosynthesis; Metabolite Interconversion
Evidence in the reference record: computational, experimental
References: PMID 12237386

Summary (from the reference record of this pathway):
General information: Carotenoids with cyclic ends are integral constituents of plants, algae and cyanobacteria photosynthetic reaction centers. Animals, including humans, cannot synthesize carotenoids, although they are an essential source of retinoids and vitamin A. These isoprenoids pigments are lipid-soluble and are involved in a variety of functions including: protection against photooxidative stress through energy-dissipation of excess light absorbed by the antenna pigments; light-harvest for photosynthesis; the prominent lutein, as well as zeaxanthin, are involved in the reduction of cataract and macular degeneration; others are exploited as coloring agents in flowers and fruits to attract pollinators (and in industry as food colorant) and agents of seed dispersal; finally they are precursors for the plant growth hormone abscisic acid and vitamin A (for a succinct review of the applications of carotenoids, see [PMID 15012246]). Carotenoids are C40 isoprenoids which consist of eight isoprene units and can be divided in two major groups: carotene and xanthophylls. Carotenes are linear or cyclized hydrocarbons such as lycopene, α-carotene and β-carotene. Xanthophylls are oxygenated derivatives (epoxy, keto or hydroxyl groups) of carotenes; for example: lutein, zeaxanthin. The carotenoid composition varies from species to species; the concentration and composition of xanthophylls are affected by light intensity and the accumulation of specific carotenoids in fruit and flower chromoplasts is a highly, developmentally regulated process [PMID 12232210, 8485401]. Important carotenoids variations are observed during fruit ripening (for review, see [PMID 10205893]). Higher plant chloroplasts typically accumulate lutein, β-carotene, violaxanthin and neoxanthin in the thylakoid membrane-bound photosystems [PMID 1885603]. β-Carotene is generally found in the reaction center where it plays a critical photoprotective role by quenching triplet chlorophyll and singlet oxygen, and can undergo rapid degradation during photooxidation. Adjacent to the reaction centers, in the core complex proteins, β-carotene and lutein can be found [PMID 1885603, 8444169]. Finally, the surrounding antenna complexes contain xanthophylls (lutein, violaxanthin and neoxanthin) [PMID 1885603, 8444169]. In the chromoplasts of ripening fruits and flower petals, and in the chloroplasts of senescing leaves, the carotenoids are found in membranes or in oil bodies or other structures within the stroma. This pathway: The epoxidation reaction of the xanthophyll cycle consists of the conversion of zeaxanthin to antheraxanthin and violaxanthin and is carried out by the zeaxanthin epoxidase. The isolated cDNA for this enzyme from tobacco was used to identify potential epoxidases of other plants. It has been demonstrated that in Arabidopsis plants defective in osmotic stress-regulated gene induction the LOS6/ABA1 gene encodes a zeaxanthin epoxidase that functions in ABA biosynthesis [PMID 11779861].
